# Butanoate metabolism - Anoxybacterium hadale
KEGG pathway ahad00650
Organism: Anoxybacterium hadale (Prokaryotes > Bacteria > Clostridia > Anoxybacterium)
Genes are placed on KEGG's reference pathway by orthology. The organism may not use every step.
Only part of this genome's gene assignments is listed here.
Class: Metabolism > Carbohydrate metabolism

## Reactions
  Acetyl-CoA <=> Acetoacetyl-CoA. 2 Acetyl-CoA <=> CoA + Acetoacetyl-CoA (R00238, EC 2.3.1.9). Catalysed by acetyl-CoA C-acetyltransferase: FRZ06_12880.
  4-Aminobutanoate <=> Succinate semialdehyde. 4-Aminobutanoate + 2-Oxoglutarate <=> Succinate semialdehyde + L-Glutamate (R01648, EC 2.6.1.19). Catalysed by 4-aminobutyrate aminotransferase / (S)-3-amino-2-methylpropionate transaminase / 5-aminovalerate transaminase: FRZ06_09805.
  Acetoacetyl-CoA <=> Acetoacetate. Acetoacetyl-CoA + Acetate <=> Acetoacetate + Acetyl-CoA (R01359, EC 2.8.3.8). Catalysed by acetate CoA/acetoacetate CoA-transferase alpha subunit: FRZ06_14590.
  Pyruvate => Acetyl-CoA. Acetyl-CoA + Formate <=> CoA + Pyruvate (R00212, EC 2.3.1.54). Catalysed by formate C-acetyltransferase: pflB (FRZ06_00500), pflB (FRZ06_01875).
  Pyruvate => (S)-2-Acetolactate. (S)-2-Acetolactate + CO2 <=> 2 Pyruvate (R00226, EC 2.2.1.6). Catalysed by acetolactate synthase I/III small subunit: ilvN (FRZ06_10705), ilvN (FRZ06_11075), ilvN (FRZ06_11080).
  Pyruvate => Acetyl-CoA. 2 Reduced ferredoxin + Acetyl-CoA + CO2 + 2 H+ <=> 2 Oxidized ferredoxin + Pyruvate + CoA (R01196, EC 1.2.7.1). Catalysed by pyruvate ferredoxin oxidoreductase alpha subunit: porA (FRZ06_12185); pyruvate ferredoxin oxidoreductase beta subunit: FRZ06_12180; pyruvate-ferredoxin/flavodoxin oxidoreductase: nifJ (FRZ06_00200), nifJ (FRZ06_16765), nifJ (FRZ06_20410).
  Butanal => Butanoyl-CoA. Butanal + CoA + NAD+ <=> Butanoyl-CoA + NADH + H+ (R01172, EC 1.2.1.10). Catalysed by acetaldehyde dehydrogenase / alcohol dehydrogenase: adhE (FRZ06_02185), adhE (FRZ06_16665).
  Butanoyl-CoA <=> Butanoylphosphate. Butanoyl-CoA + Orthophosphate <=> CoA + Butanoylphosphate (R01174, EC 2.3.1.19). Catalysed by phosphate butyryltransferase: FRZ06_15730.
  Butanoyl-CoA => Crotonoyl-CoA. Butanoyl-CoA + FAD <=> FADH2 + Crotonoyl-CoA (R01175, EC 1.3.8.1). Catalysed by butyryl-CoA dehydrogenase: FRZ06_02470, FRZ06_07225, FRZ06_12550.
  Butanoyl-CoA <=> Butanoic acid. Butanoyl-CoA + Acetate <=> Butanoic acid + Acetyl-CoA (R01179, EC 2.8.3.8). Catalysed by acetate CoA/acetoacetate CoA-transferase alpha subunit: FRZ06_14590.
  4-Hydroxybutanoic acid <=> Succinate semialdehyde. 4-Hydroxybutanoic acid + NAD+ <=> Succinate semialdehyde + NADH + H+ (R01644, EC 1.1.1.61). Catalysed by 4-hydroxybutyrate dehydrogenase: FRZ06_07070, FRZ06_12545.
  Glutaconyl-1-CoA => Crotonoyl-CoA. Glutaconyl-1-CoA <=> Crotonoyl-CoA + CO2 (R03028, EC 1.3.8.6, 7.2.4.5). Catalysed by carboxybiotin decarboxylase: FRZ06_14440, FRZ06_19495.
